EMBL GEMs Flexibacter flexilis DSM 6793: Alternate Carbon Metabolism
Organism: Flexibacter flexilis DSM 6793
64 reactions and 50 genes.
The model file names no subsystems; reactions are grouped by the subsystem or pathway that their identifiers have in BiGG, VMH, KEGG or MetaCyc, so a group may be only a fragment of its pathway.

reaction | equation | compartment | EC | gene rule | PMID
3-(3-hydroxy-phenyl)propionate hydroxylase | 3-(3-hydroxy-phenyl)propionate + H+ + NADH + O2 -> 3-(2,3-Dihydroxyphenyl)propanoate + H2O + NAD+ | cytosol | 1.14.13.127 | WP_091510642.1 | -
2,3-dihydroxypheylpropionate 1,2-dioxygenase | 3-(2,3-Dihydroxyphenyl)propanoate + O2 -> H+ + 2-Hydroxy-6-oxonona-2,4-diene-1,9-dioate | cytosol | 1.13.11.16 | - | -
2-hydroxy-6-ketonona-2,4-dienedioic acid hydrolase | H2O + 2-Hydroxy-6-oxonona-2,4-diene-1,9-dioate -> H+ + 2-Oxopent-4-enoate + Succinate | cytosol | 3.7.1.14 | WP_091514422.1 | -
2-oxopent-4-enoate hydratase | H2O + 2-Oxopent-4-enoate -> 4-Hydroxy-2-oxopentanoate | cytosol | 4.2.1.80 | - | -
4-hydroxy-2-oxopentanoate aldolase | 4-Hydroxy-2-oxopentanoate -> Acetaldehyde + Pyruvate | cytosol | 4.1.3.39 | - | -
Aldehyde dehydrogenase (acetaldehyde, NAD) | Acetaldehyde + H2O + NAD+ -> Acetate + 2 H+ + NADH | cytosol | 1.2.1.5 | WP_091505665.1 or WP_091505941.1 or WP_091508102.1 or WP_091515257.1 | -
Aldehyde dehydrogenase (acetaldehyde, NADP) | Acetaldehyde + H2O + NADP+ -> Acetate + 2 H+ + NADPH | cytosol | 1.2.1.5 | WP_091505665.1 | -
Propanoyl-CoA: succinate CoA-transferase | Propanoyl-CoA + Succinate -> Propionate (n-C3:0) + Succinyl-CoA | cytosol | 2.8.3.1 | WP_091506077.1 | -
Acetate-CoA ligase (ADP-forming) | ATP + CoA + Propionate (n-C3:0) -> ADP + Phosphate + Propanoyl-CoA | cytosol | 6.2.1.13 | WP_091511167.1 | -
Methylmalonyl-CoA mutase | Succinyl-CoA -> (S)-Methylmalonyl-CoA | cytosol | - | WP_091508939.1 | -
Methylmalonyl-CoA decarboxylase | H+ + (S)-Methylmalonyl-CoA -> CO2 + Propanoyl-CoA | cytosol | 4.1.1.9 | - | -
Methylmalonyl-CoA epimerase | (R)-Methylmalonyl-CoA <-> (S)-Methylmalonyl-CoA | cytosol | 5.1.99.1 | WP_091505560.1 | -
Methylmalonyl-CoA mutase | Succinyl-CoA -> (R)-Methylmalonyl-CoA | cytosol | 5.4.99.2 | WP_091508939.1 or (WP_091506382.1 and WP_091508939.1) | -
Arabinose-5-phosphate isomerase | D-Ribulose 5-phosphate <-> D-Arabinose 5-phosphate | cytosol | 5.3.1.13 | WP_091511346.1 | -
N-acetylmuramate 6-phosphate hydrolase | N-acetylmuramate 6-phosphate + H2O -> N-Acetyl-D-glucosamine 6-phosphate + D-Lactate | cytosol | 4.2.1.126 | WP_091513626.1 | -
Alcohol dehydrogenase (glycerol) | D-Glyceraldehyde + H+ + NADH <-> Glycerol + NAD+ | cytosol | 1.1.1.72 | - | -
Aldehyde dehydrogenase (propanal, NADP) | H2O + NADP+ + Propanal -> 2 H+ + NADPH + Propionate (n-C3:0) | cytosol | - | WP_091505665.1 | -
Allantoate amidohydrolase | Allantoate + 2 H+ + 2 H2O -> CO2 + 2 Ammonium + (-)-Ureidoglycolate | cytosol | 3.5.3.9 | - | -
L-fucose isomerase | D Arabinose <-> D-Ribulose | cytosol | 5.3.1.3 | WP_091514500.1 | -
Arginine deiminase | L-Arginine + H2O -> L-Citrulline + Ammonium | cytosol | 3.5.3.6 | WP_091509652.1 | -
3,5-cyclic-nucleotide phosphodiesterase | H2O + Cyclic diguanosine monophosphate -> H+ + 5-Phosphoguanylyl(3->5)guanosine | cytosol | - | WP_091505884.1 or WP_091507893.1 or WP_091513209.1 or WP_091515763.1 | -
2,4-dihydroxyhept-2-ene-1,7-dioic acid aldolase | 2,4-Dihydroxyhept-2-enedioate -> Pyruvate + Succinic semialdehyde | cytosol | 4.1.2.52 | - | -
Glycerol-3-phosphate dehydrogenase (NADP) | Glycerol 3-phosphate + NADP+ <-> Dihydroxyacetone phosphate + H+ + NADPH | cytosol | 1.1.1.94 | WP_091507833.1 | -
Alkaline phosphatase | Dihydroxyacetone phosphate + H2O -> Dihydroxyacetone + Phosphate | cytosol | 3.1.3.2 | WP_091512607.1 | -
Tagatose-bisphosphate aldolase | D-Tagatose 1,6-biphosphate <-> Dihydroxyacetone phosphate + Glyceraldehyde 3-phosphate | cytosol | 4.1.2.40 | - | -
A-galactosidase (melibiose) | H2O + Melibiose -> D-Galactose + D-Glucose | cytosol | 3.2.1.22 | WP_091506324.1 | -
Galactokinase | ATP + D-Galactose <-> ADP + Alpha-D-Galactose 1-phosphate + H+ | cytosol | 2.7.1.6 | - | -
Galactitol-1-phosphate dehydrogenase | Galactitol 1-phosphate + NAD+ <-> H+ + NADH + D-Tagatose 6-phosphate | cytosol | 1.1.1.251, 1.1.1. | - | -
Phosphofructokinase | ATP + D-Tagatose 6-phosphate -> ADP + H+ + D-Tagatose 1,6-biphosphate | cytosol | 2.7.1.56 | WP_091515992.1 | -
Glycine transaminase | L-Glutamate + Glyoxylate -> 2-Oxoglutarate + Glycine | cytosol | 2.6.1.44 | WP_091505521.1 | -
Hydroxypyruvate isomerase | Hydroxypyruvate <-> 2-Hydroxy-3-oxopropanoate | cytosol | 5.3.1.22 | - | -
Tartronate semialdehyde reductase | 2-Hydroxy-3-oxopropanoate + H+ + NADH <-> (R)-Glycerate + NAD+ | cytosol | 1.1.1.60 | - | -
Hydroxypyruvate reductase (NADH) | H+ + Hydroxypyruvate + NADH -> (R)-Glycerate + NAD+ | cytosol | 1.1.1.81 | WP_091509027.1 | -
Ketoinositol reductase | Myo-Inositol + NADP+ <-> H+ + NADPH + 2-Inosose | cytosol | - | WP_091515172.1 | -
B-galactosidase | H2O + Lactose -> D-Galactose + D-Glucose | cytosol | 3.2.1.23 | WP_091515346.1 | -
B-galactosidase | H2O + Lactose -> D-Galactose + D-Glucose | periplasm | 3.2.1.23 | WP_091507215.1 or WP_091515346.1 | -
Lactaldehyde dehydrogenase | H2O + L-Lactaldehyde + NAD+ -> 2 H+ + L-Lactate + NADH | cytosol | 1.2.1.22 | WP_091505665.1 | -
Lacaldehyde reductase (S-propane-1,2-diol forming) | H+ + L-Lactaldehyde + NADH <-> (S)-Propane-1,2-diol + NAD+ | cytosol | 1.1.1.77 | WP_091515257.1 | -
Maltodextrin glucosidase (maltoheptaose) | H2O + Maltoheptaose -> D-Glucose + Maltohexaose | cytosol | 3.2.1.20 | WP_091506324.1 or WP_091512500.1 | -
Maltodextrin glucosidase (maltohexaose) | H2O + Maltohexaose -> D-Glucose + Maltopentaose | cytosol | 3.2.1.20 | WP_091506324.1 or WP_091512500.1 | -
Maltodextrin glucosidase (maltopentaose) | H2O + Maltopentaose -> D-Glucose + Maltotetraose | cytosol | 3.2.1.74 | WP_091506324.1 or WP_091512500.1 | -
Maltodextrin glucosidase (maltotetraose) | H2O + Maltotetraose -> D-Glucose + Maltotriose | cytosol | - | WP_091506324.1 or WP_091512500.1 | -
Maltodextrin glucosidase (maltotriose) | H2O + Maltotriose -> D-Glucose + Maltose | cytosol | 3.2.1.20 | WP_091506324.1 or WP_091512500.1 | -
Maltose trehalose isomerase | Trehalose <-> Maltose | cytosol | 5.4.99.16 | WP_091510238.1 | -
Phenylacetate-CoA ligase | ATP + CoA + Phenylacetic acid -> AMP + Phenylacetyl-CoA + Diphosphate | cytosol | 6.2.1.30 | WP_091508482.1 | -
Ring 1,2-phenylacetyl-CoA epoxidase (NADPH) | H+ + NADPH + O2 + Phenylacetyl-CoA -> H2O + NADP+ + Ring 1,2-epoxyphenylacetyl-CoA | cytosol | - | WP_091510741.1 and WP_091512370.1 and WP_091512794.1 and WP_091512797.1 and WP_091515603.1 | -
Ring 1,2-epoxyphenylacetyl-CoA isomerase (oxepin-CoA forming) | Ring 1,2-epoxyphenylacetyl-CoA <-> 2-oxepin-2(3H)-ylideneacetyl-CoA | cytosol | - | WP_091509178.1 | -
Oxepin-CoA hydrolase/ 3-oxo-5,6-dehydrosuberyl-CoA semialdehyde dehydrogenase (NADP+) | 2-oxepin-2(3H)-ylideneacetyl-CoA + 2 H2O + NADP+ -> 3-oxo-5,6-dehydrosuberyl-CoA + 2 H+ + NADPH | cytosol | - | - | -
3-oxo-5,6-dehydrosuberyl-CoA thiolase | 3-oxo-5,6-dehydrosuberyl-CoA + CoA -> 2,3-dehydroadipyl-CoA + Acetyl-CoA | cytosol | 2.3.1.223 | WP_091509178.1 and WP_091515340.1 | -
2,3-dehydroadipyl-CoA hydratase | 2,3-dehydroadipyl-CoA + H2O <-> (3S)-3-Hydroxyadipyl-CoA | cytosol | 4.2.1.17 | - | -
3-hydroxyadipyl-CoA dehydrogenase (NAD+) | (3S)-3-Hydroxyadipyl-CoA + NAD+ <-> H+ + NADH + 3-Oxoadipyl-CoA | cytosol | 1.1.1.35 | WP_091506035.1 or WP_091512276.1 | -
Phosphoglycolate phosphatase | 2-Phosphoglycolate + H2O -> Glycolate + Phosphate | cytosol | 3.1.3.18 | WP_091509995.1 | -
Phosphoglucomutase | D-Glucose 1-phosphate <-> D-Glucose 6-phosphate | cytosol | 5.4.2.5 | WP_091511951.1 or WP_091513766.1 | -
Alpha,alpha-trehalose-phosphate synthase (UDP-forming) | D-Glucose 6-phosphate + UDPglucose -> H+ + Alpha,alpha'-Trehalose 6-phosphate + UDP | cytosol | 2.4.1.15 | - | -
Trehalose-6-phosphate hydrolase | H2O + Alpha,alpha'-Trehalose 6-phosphate -> D-Glucose 6-phosphate + D-Glucose | cytosol | 3.2.1.93 | WP_091510238.1 or WP_091512500.1 | -
Phosphomannomutase | D-Mannose 1-phosphate <-> D-Mannose 6-phosphate | cytosol | 5.4.2.8 | WP_091515730.1 or WP_091515995.1 | -
Phosphopentomutase 2 (deoxyribose) | 2-Deoxy-D-ribose 1-phosphate <-> 2-Deoxy-D-ribose 5-phosphate | cytosol | 5.4.2.7 | - | -
Deoxyribose-phosphate aldolase | 2-Deoxy-D-ribose 5-phosphate -> Acetaldehyde + Glyceraldehyde 3-phosphate | cytosol | 4.1.2.4 | WP_091515398.1 | -
Sucrose hydrolyzing enzyme | H2O + Sucrose -> D-Fructose + D-Glucose | cytosol | 3.2.1.48 | WP_091512500.1 | -
Hexokinase (D-fructose:ATP) | ATP + D-Fructose -> ADP + D-Fructose 6-phosphate + H+ | cytosol | 2.7.1.4 | WP_091513172.1 | -
UDPglucose 4-epimerase | UDPglucose <-> UDPgalactose | cytosol | 5.1.3.2 | WP_091507406.1 or WP_091509756.1 or WP_091511013.1 | -
3-methyl-2-oxopentanoate dehydrogenase (ferredoxin) | (S)-3-Methyl-2-oxopentanoate + CoA + Ferredoxin (oxidized form 4:2) <-> CO2 + H+ + 2-Methylbutanoyl-CoA + Ferredoxin (reduced form 4:2) | cytosol | - | - | -
Xylose isomerase | D-Xylose <-> D-Xylulose | cytosol | 5.3.1.5 | - | -
Xylulokinase | ATP + D-Xylulose -> ADP + H+ + D-Xylulose 5-phosphate | cytosol | 2.7.1.17 | - | -

Genes: WP_091510642.1, WP_091511346.1, WP_091511167.1, WP_091513626.1, WP_091505665.1, WP_091505941.1, WP_091508102.1, WP_091515257.1, WP_091512607.1, WP_091514500.1, WP_091509652.1, WP_091505884.1, WP_091507893.1, WP_091513209.1, WP_091515763.1, WP_091515398.1, WP_091507833.1, WP_091506324.1, WP_091505521.1, WP_091506035.1, WP_091512276.1, WP_091513172.1, WP_091514422.1, WP_091509027.1, WP_091515172.1, WP_091515346.1, WP_091507215.1, WP_091512500.1, WP_091505560.1, WP_091508939.1, WP_091506382.1, WP_091510238.1, WP_091509178.1, WP_091515340.1, WP_091510741.1, WP_091512370.1, WP_091512794.1, WP_091512797.1, WP_091515603.1, WP_091508482.1, WP_091515992.1, WP_091509995.1, WP_091511951.1, WP_091513766.1, WP_091515730.1, WP_091515995.1, WP_091506077.1, WP_091507406.1, WP_091509756.1, WP_091511013.1